Chloroalkane and chloroalkene degradation - Microbacterium azadirachtae
KEGG pathway maza00625
Organism: Microbacterium azadirachtae (Prokaryotes > Bacteria > Actinomycetota > Microbacterium)
Genes are placed on KEGG's reference pathway by orthology. The organism may not use every step.
Class: Metabolism > Xenobiotics biodegradation and metabolism

## Reactions
- Chloroacetaldehyde => Chloroacetic acid. Chloroacetaldehyde + NAD+ + H2O <=> Chloroacetic acid + NADH + H+ (R05286, EC 1.2.1.3). Catalysed by aldehyde dehydrogenase (NAD+): NFX31_07165.
- trans-3-Chloro-2-propene-1-ol => trans-3-Chloroallyl aldehyde. trans-3-Chloro-2-propene-1-ol + NAD+ <=> trans-3-Chloroallyl aldehyde + NADH + H+ (R05233, EC 1.1.1.1). Catalysed by alcohol dehydrogenase, propanol-preferring: NFX31_02945.
- trans-3-Chloroallyl aldehyde => trans-3-Chloroacrylic acid. trans-3-Chloroallyl aldehyde + H2O <=> trans-3-Chloroacrylic acid + 2 H+ (R05237, EC 1.2.1.3). Catalysed by aldehyde dehydrogenase (NAD+): NFX31_07165.
- cis-3-Chloro-2-propene-1-ol => cis-3-Chloroallyl aldehyde. cis-3-Chloro-2-propene-1-ol + NAD+ <=> cis-3-Chloroallyl aldehyde + NADH + H+ (R05234, EC 1.1.1.1). Catalysed by alcohol dehydrogenase, propanol-preferring: NFX31_02945.
- cis-3-Chloroallyl aldehyde => cis-3-Chloroacrylic acid. cis-3-Chloroallyl aldehyde + H2O <=> cis-3-Chloroacrylic acid + 2 H+ (R05238, EC 1.2.1.3). Catalysed by aldehyde dehydrogenase (NAD+): NFX31_07165.
